# RNA processing > RNA modification > tRNA methylation > tRNA guanosine-methyltransferase (TRM3)

Organism: Lolium perenne
Source: MapMan bin assignment (PLAZA 5.0)

Genes assigned to this bin (1):
- V3.Lp_chr1_0G14906

Identifier: 16.5.7.8
Parent bin: RNA processing > RNA modification > tRNA methylation
